A KEGG organism pathway
Organism: Aequorivita iocasae (Prokaryotes > Bacteria > Bacteroidota > Aequorivita)
Genes are placed on KEGG's reference pathway by orthology. The organism may not use every step.

## Reaction sequence 1 (genes listed for only part of it)
Step 1: L-Tyrosine <=> 3-(4-Hydroxyphenyl)pyruvate. L-Tyrosine + 2-Oxoglutarate <=> 3-(4-Hydroxyphenyl)pyruvate + L-Glutamate (R00734, EC 2.6.1.1, 2.6.1.9). Catalysed by aspartate aminotransferase: JK629_01245, JK629_01575; histidinol-phosphate aminotransferase: hisC (JK629_12430).
Step 2: 3-(4-Hydroxyphenyl)pyruvate => Homogentisate. 3-(4-Hydroxyphenyl)pyruvate + Oxygen <=> Homogentisate + CO2 (R02521, EC 1.13.11.27). Catalysed by 4-hydroxyphenylpyruvate dioxygenase: hppD (JK629_04015).
Step 3: Homogentisate => 4-Maleylacetoacetate. Homogentisate + Oxygen <=> 4-Maleylacetoacetate (R02519, EC 1.13.11.5). Catalysed by homogentisate 1,2-dioxygenase: JK629_04020.
Step 4: 4-Maleylacetoacetate => 4-Fumarylacetoacetate. Reaction R03181. No gene is listed for this step.
Step 5: 4-Fumarylacetoacetate => Acetoacetate + Fumarate. Acetoacetate + Fumarate <=> 4-Fumarylacetoacetate + H2O (R01364, EC 3.7.1.2). Catalysed by fumarylacetoacetase: fahA (JK629_15180).

## Further reactions
- 5-Carboxymethyl-2-hydroxymuconate <=> 5-Carboxy-2-oxohept-3-enedioate (R04379, EC 5.3.3.10). Catalysed by 5-carboxymethyl-2-hydroxymuconate isomerase: JK629_07910.
- 3,4-Dihydroxy-L-phenylalanine => Dopamine. 3,4-Dihydroxy-L-phenylalanine <=> Dopamine + CO2 (R02080, EC 4.1.1.28). Catalysed by aromatic-L-amino-acid/L-tryptophan decarboxylase: JK629_07415.
- L-Tyrosine => Tyramine. L-Tyrosine <=> Tyramine + CO2 (R00736, EC 4.1.1.28). Catalysed by aromatic-L-amino-acid/L-tryptophan decarboxylase: JK629_07415.
- Succinate semialdehyde => Succinate. Succinate semialdehyde + NAD+ + H2O <=> Succinate + NADH + H+ (R00713, EC 1.2.1.16). Catalysed by succinate-semialdehyde dehydrogenase / glutarate-semialdehyde dehydrogenase: JK629_04205, JK629_13280.
- Succinate semialdehyde => Succinate. Succinate semialdehyde + NADP+ + H2O <=> Succinate + NADPH + H+ (R00714, EC 1.2.1.16, 1.2.1.79). Catalysed by succinate-semialdehyde dehydrogenase / glutarate-semialdehyde dehydrogenase: JK629_04205, JK629_13280.

## Compounds on the reference map, across all species
Pyruvate; Succinate; L-Tyrosine; Fumarate; Phenol; Acetoacetate; Succinate semialdehyde; 3,4-Dihydroxy-L-phenylalanine; Tyramine; Hydroquinone; Homogentisate; L-Noradrenaline; 2,5-Dihydroxybenzoate; 4-Hydroxyphenylacetate; L-Adrenaline; 4-Coumarate; Dopaquinone; 4-Maleylacetoacetate; 3,5-Diiodo-L-tyrosine; 4-Fumarylacetoacetate; 3,4-Dihydroxyphenylacetate; 3-(4-Hydroxyphenyl)pyruvate; Maleic acid; L-Dopachrome; Thyroxine; Rosmarinate; Maleylpyruvate; N-Methyltyramine; Triiodothyronine; 3-Fumarylpyruvate; 3-Iodo-L-tyrosine; 2-Oxohept-3-enedioate; 4-Chlorophenylacetate; Dopamine; 4-Hydroxyphenylacetaldehyde; (R)-3-(4-Hydroxyphenyl)lactate; 3,4-Dihydroxyphenylacetaldehyde; 3-(3,4-Dihydroxyphenyl)pyruvate; 5-Carboxy-2-oxohept-3-enedioate; 5,6-Dihydroxyindole-2-carboxylate; 5-Carboxymethyl-2-hydroxymuconate; 3-Amino-3-(4-hydroxyphenyl)propanoate; 2-Hydroxy-5-carboxymethylmuconate semialdehyde; 4-(L-Alanin-3-yl)-2-hydroxy-cis,cis-muconate 6-semialdehyde; 5-(L-Alanin-3-yl)-2-hydroxy-cis,cis-muconate 6-semialdehyde; 4-Hydroxyphenylacetyl-CoA; 2-Hydroxy-3-(4-hydroxyphenyl)propenoate; 3,4-Dihydroxyphenylethyleneglycol; 3,4-Dihydroxymandelaldehyde; 5,6-Dihydroxyindole; Indole-5,6-quinone; 3,4-Dihydroxymandelate; 3-Methoxy-4-hydroxyphenylacetaldehyde; Homovanillate; 3-Methoxy-4-hydroxyphenylglycolaldehyde; 3-Methoxy-4-hydroxymandelate; Gentisate aldehyde; 3-Methoxytyramine; L-Metanephrine; L-Normetanephrine; 3-Hydroxyphenylacetate; 3-Methoxy-4-hydroxyphenylethyleneglycol; 4-Hydroxyphenylacetylglutamic acid; p-Hydroxyphenylacetylglycine; 2-Hydroxyhepta-2,4-dienedioate; 2-Carboxy-2,3-dihydro-5,6-dihydroxyindole; 4-Hydroxyphenylethanol; Salidroside; Stizolobate; Stizolobinate; Hordenine; 2,4-Dihydroxyhept-2-enedioate; 3,4-Dihydroxyphenylpropanoate; Cysteinyldopa; Phaeomelanin; Eumelanin; 5,6-Indolequinone-2-carboxylic acid; (R)-3-(3,4-Dihydroxyphenyl)lactate; Atromentin

The pathway described above: Tyrosine metabolism - Aequorivita iocasae
KEGG pathway aic00350
Class: Metabolism > Amino acid metabolism

## Related pathways
- Citrate cycle (TCA cycle); Phenylalanine metabolism; Phenylalanine, tyrosine and tryptophan biosynthesis; Pyruvate metabolism; Butanoate metabolism
